One subsystem of AGORA2 Paeniclostridium sordellii SSCC33589, a genome-scale metabolic model of Paeniclostridium sordellii SSCC33589, version 2.01: 4 reactions and 5 genes.
Reactions are grouped by the subsystem they have in other AGORA2 strains.

1. glycogen synthase (ADPGlc), EC 2.4.1.21
   ADP alpha-D-glucoside(2-) -> ADP + Glycogen + H+  (cytoplasm)
   Genes: Paeniclostridium_sordellii_SSCC33589__.RAST.CDS.2995

2. glycogen phosphorylase
   Glycogen + phosphate -> D-Glucose 1-phosphate  (cytoplasm)
   Genes: Paeniclostridium_sordellii_SSCC33589__.RAST.CDS.2994

3. Alpha-Glucosidase, EC 3.2.1.20
   H2O + Maltose -> 2 D-glucose  (cytoplasm)
   Genes: Paeniclostridium_sordellii_SSCC33589__.RAST.CDS.280

4. maltose O-acetyltransferase, EC 2.3.1.79
   Acetyl-CoA + Maltose <-> Acetyl-maltose + CoA  (cytoplasm)
   Genes: Paeniclostridium_sordellii_SSCC33589__.RAST.CDS.279 or Paeniclostridium_sordellii_SSCC33589__.RAST.CDS.367

Subsystem: Starch and sucrose metabolism